One subsystem of EMBL GEMs Mycobacterium rhodesiae NBB3, a genome-scale metabolic model of Mycobacterium rhodesiae NBB3: 9 reactions and 12 genes.
The model file names no subsystems; reactions are grouped by the subsystem or pathway that their identifiers have in BiGG, VMH, KEGG or MetaCyc, so a group may be only a fragment of its pathway.

1. BMNMSHS
   Mycothiol (reduced) + Bimane -> 2 H+ + Bimane conjugated mycothiol (mtb)  (cytosol)

2. Cys-1D-myo-inositol 2-deoxy-D-glucopyranoside synthase
   ATP + L-Cysteine + 1D-myo-inositol 2-deoxy-D-glucopyranoside -> AMP + 2 H+ + Diphosphate + Cys-1D-myo-inositol 2-deoxy-D-glucopyranoside  (cytosol)
   Genes: WP_041302562.1

3. CYTBD2
   2 H+ [cytosol] + Menaquinol 8 [cytosol] + 0.5 O2 [cytosol] -> H2O [cytosol] + Menaquinone 8 [cytosol] + 2 H+ [extracellular space]
   Genes: WP_014212816.1 and WP_014212817.1 and WP_014212818.1 and WP_014212819.1

4. MYCTR
   Nicotinamide adenine dinucleotide phosphate + 2 Mycothiol (reduced) <-> H+ + Nicotinamide adenine dinucleotide phosphate - reduced + Mycothiol (oxidized - dimer)  (cytosol)
   Genes: WP_014213895.1

5. MYCTR2
   Oxidized glutathione + 2 Mycothiol (reduced) <-> 2 Reduced glutathione + Mycothiol (oxidized - dimer)  (cytosol)
   Genes: WP_014213895.1

6. Peroxidase (multiple substrates), EC 1.11.1.7
   Hydrogen peroxide + Methanol -> Formaldehyde + 2 H2O  (cytosol)
   Genes: WP_014213199.1

7. Aldehyde dehydrogenase  formaldehyde  NAD, EC 1.2.1.46
   Formaldehyde + H2O + Nicotinamide adenine dinucleotide -> Formate + 2 H+ + Nicotinamide adenine dinucleotide - reduced  (cytosol)
   Genes: WP_014211330.1 or WP_014211345.1 or WP_014212664.1 or WP_014214176.1

8. FORMCOAL
   ATP + Coenzyme A + Formate -> AMP + Formyl-CoA + Diphosphate  (cytosol)

9. Formyl coa hydrolase, EC 3.1.2.10
   Formyl-CoA + H2O -> Coenzyme A + Formate + H+  (cytosol)
   Genes: WP_014213699.1

Subsystem: Redox Metabolism